UDP-N-acetyl-alpha-D-glucosamine biosynthesis in Georgenia muralis

Class: Nucleotide-sugar biosynthesis. Proteins placed by automatic annotation (unreviewed entries).

Sub-pathway: UDP-N-acetyl-alpha-D-glucosamine from N-acetyl-alpha-D-glucosamine 1-phosphate
Step 1 of 1: UDP-N-acetylglucosamine diphosphorylase (EC 2.7.7.23); glucosamine-1-phosphate N-acetyltransferase (EC 2.3.1.157). Genes: glmU (EDD32_0523, A0A3N4YY69)
  N-acetyl-alpha-D-glucosamine 1-phosphate + UTP + H(+) = UDP-N-acetyl-alpha-D-glucosamine + diphosphate [RHEA:13509]
  alpha-D-glucosamine 1-phosphate + acetyl-CoA = N-acetyl-alpha-D-glucosamine 1-phosphate + CoA + H(+) [RHEA:13725]
